Organism: Legionella lansingensis. Proteins placed by automatic annotation (unreviewed entries).

Other members. Genes: acpP_2 (Llan_2235, A0A0W0VG83), acpP_1 (Llan_1249, A0A0W0VQ53)

Pathway: KDO(2)-lipid A biosynthesis (glycolipid biosynthesis) in Legionella lansingensis.
